Molybdopterin biosynthesis in Desulforapulum autotrophicum HRM2

Genome GCF_000020365.1 (Thermodesulfobacteriota); 11 of 12 orthologous groups present.

- ModA, ABC-type molybdate transport system, periplasmic component (COG0725): HRM2_RS00815 (WP_012662541.1, 252 aa), HRM2_RS04850 (WP_015902886.1, 263 aa), HRM2_RS16075 (WP_015905097.1, 326 aa)
- ModB, ABC-type molybdate transport system, permease component (COG4149): HRM2_RS04855 (WP_015902887.1, 240 aa)
- ModC, ABC-type molybdate transport system, ATPase component (COG4148): HRM2_RS04860 (WP_041273053.1, 362 aa)
- MoaA, GTP 3',8-cyclase MoaA (COG2896; EC 4.1.99.22): HRM2_RS07105 (WP_041273727.1, 324 aa), HRM2_RS09050 (WP_015903703.1, 315 aa), HRM2_RS17765 (WP_015905412.1, 324 aa)
- MoaC, Molybdenum cofactor biosynthesis enzyme MoaC (COG0315; EC 4.6.1.17): HRM2_RS04535 (WP_012663277.1, 163 aa)
- MoaD, Molybdopterin synthase sulfur carrier subunit MoaD (COG1977; EC 2.8.1.12): HRM2_RS11700 (WP_015904218.1, 76 aa)
- MobA, Molybdopterin-guanine dinucleotide biosynthesis protein A (COG0746; EC 2.7.7.77): HRM2_RS04525 (WP_012663275.1, 207 aa)
- MobB, Molybdopterin-guanine dinucleotide biosynthesis adapter protein (COG1763): HRM2_RS02370 (WP_012662843.1, 168 aa)
- ThiF, Molybdopterin biosynthesis adenylyltransferase (COG0476; EC 2.7.7.80): HRM2_RS10000 (WP_015903897.1, 679 aa), HRM2_RS11705 (WP_015904219.1, 229 aa)
- MoeA, Molybdopterin Mo-transferase (COG0303; EC 2.10.1.1): HRM2_RS01310 (WP_012662640.1, 413 aa), HRM2_RS01320 (WP_012662641.1, 644 aa), HRM2_RS01710 (WP_012662717.1, 563 aa), HRM2_RS03440 (WP_012663071.1, 340 aa)
- MoaB, Molybdopterin adenylyltransferase MoaB/MogA (COG0521; EC 2.7.7.75): HRM2_RS04515 (WP_012663273.1, 169 aa)
Not found in this genome: MoaE (COG0314)
